MapMan bin: Cellular respiration > oxidative phosphorylation > alternative NAD(P)H dehydrogenase activities
Species: Oryza sativa ssp. japonica
Database: MapMan bin assignment (PLAZA 5.0)
Identifier: 2.4.2
Parent bin: Cellular respiration > oxidative phosphorylation
Child terms with annotated genes: Cellular respiration > oxidative phosphorylation > alternative NAD(P)H dehydrogenase activities > type-II NAD(P)H dehydrogenase activities (6); Cellular respiration > oxidative phosphorylation > alternative NAD(P)H dehydrogenase activities > alternative oxidase (AOx) (4); Cellular respiration > oxidative phosphorylation > alternative NAD(P)H dehydrogenase activities > mitochondrial uncoupling protein (PUMP) (1)

Cellular respiration > oxidative phosphorylation > alternative NAD(P)H dehydrogenase activities > type-II NAD(P)H dehydrogenase activities (6):
LOC4338442, LOC9266372, LOC4327426, Os06g0214900, LOC4343616, LOC4341876

Cellular respiration > oxidative phosphorylation > alternative NAD(P)H dehydrogenase activities > alternative oxidase (AOx) (4):
LOC4336874, LOC4330432, LOC4329156, LOC4336875

Cellular respiration > oxidative phosphorylation > alternative NAD(P)H dehydrogenase activities > mitochondrial uncoupling protein (PUMP) (1):
- LOC4351228 (mitochondrial uncoupling protein 1)
